Organism: Pseudomonas oryzae. Proteins placed by automatic annotation (unreviewed entries).

Sub-pathway: L-homocysteine from S-adenosyl-L-homocysteine
Step 1 of 1: adenosylhomocysteinase (EC 3.13.2.1). Genes: ahcY (SAMN05216221_3866, A0A1H1YNA3)
  S-adenosyl-L-homocysteine + H2O = L-homocysteine + adenosine [RHEA:21708]

Pathway: L-homocysteine biosynthesis (amino-acid biosynthesis) in Pseudomonas oryzae.
